Organism: Thalassospira mesophila. Proteins placed by automatic annotation (unreviewed entries).

Sub-pathway: UMP from uracil
Step 1 of 1: uracil phosphoribosyltransferase (EC 2.4.2.9). Genes: upp (TMES_15810, A0A1Y2KXZ6)
  UMP + diphosphate = 5-phospho-alpha-D-ribose 1-diphosphate + uracil [RHEA:13017]

Pathway: UMP biosynthesis via salvage pathway (pyrimidine metabolism) in Thalassospira mesophila.
